Clusters of the STRING functional association network
Organism: Cynara cardunculus var. scolymus

Mixed, incl. Peptidyl-prolyl cis-trans isomerase, PpiC-type, and Phosphoinositide-specific phospholipase C, EF-hand-like domain: Ccrd_004464, Ccrd_002952, Ccrd_023265, Ccrd_016818, Ccrd_012841, Ccrd_023592
Peptidyl-threonine modification, and poly(A) binding: Ccrd_004699, Ccrd_019319, Ccrd_010821, Ccrd_025368, Ccrd_016581, Ccrd_014208
ANK repeat: Ccrd_025569, Ccrd_024936, Ccrd_024646, Ccrd_026635, Ccrd_008157, Ccrd_008142, Ccrd_007441, Ccrd_007467, Ccrd_007466, Ccrd_006472, Ccrd_005702, Ccrd_005529, Ccrd_005108, Ccrd_004406, Ccrd_004467, Ccrd_003312, Ccrd_022054, Ccrd_021310, Ccrd_021237, Ccrd_019948, Ccrd_019317, Ccrd_019274, Ccrd_017823, Ccrd_016708, Ccrd_013020, Ccrd_012127, Ccrd_012065, Ccrd_011685, Ccrd_010771, Ccrd_009828, Ccrd_005196, Ccrd_021892, Ccrd_019280, Ccrd_018090, Ccrd_017734, Ccrd_016949, Ccrd_009587, Ccrd_024940, Ccrd_024460, Ccrd_015929
ANK repeat: Ccrd_024936, Ccrd_024646, Ccrd_026635, Ccrd_008157, Ccrd_008142, Ccrd_007467, Ccrd_007466, Ccrd_006472, Ccrd_005702, Ccrd_005529, Ccrd_005108, Ccrd_004406, Ccrd_004467, Ccrd_021310, Ccrd_021237, Ccrd_019948, Ccrd_019317, Ccrd_019274, Ccrd_016708, Ccrd_013020, Ccrd_012127, Ccrd_012065, Ccrd_011685, Ccrd_009828, Ccrd_005196, Ccrd_021892, Ccrd_019280, Ccrd_017734, Ccrd_016949, Ccrd_009587, Ccrd_024940, Ccrd_024460, Ccrd_015929
ANK repeat: Ccrd_024936, Ccrd_024646, Ccrd_026635, Ccrd_008157, Ccrd_008142, Ccrd_006472, Ccrd_005702, Ccrd_005529, Ccrd_004406, Ccrd_004467, Ccrd_019948, Ccrd_019317, Ccrd_016708, Ccrd_012127, Ccrd_012065, Ccrd_011685, Ccrd_009828, Ccrd_005196, Ccrd_021892, Ccrd_019280, Ccrd_017734, Ccrd_016949, Ccrd_024940
ANK repeat: Ccrd_024936, Ccrd_026635, Ccrd_008157, Ccrd_008142, Ccrd_006472, Ccrd_005702, Ccrd_004406, Ccrd_004467, Ccrd_019948, Ccrd_019317, Ccrd_016708, Ccrd_012065, Ccrd_011685, Ccrd_009828, Ccrd_005196, Ccrd_021892, Ccrd_019280, Ccrd_016949
Mixed, incl. Glycolipid binding, and Positive regulation of anthocyanin metabolic process: Ccrd_024936, Ccrd_008157, Ccrd_008142, Ccrd_004467, Ccrd_019948, Ccrd_019317, Ccrd_016708, Ccrd_009828, Ccrd_021892, Ccrd_019280
Glycolipid binding, and ANK repeat: Ccrd_008142, Ccrd_004467, Ccrd_019317, Ccrd_009828, Ccrd_021892
Protein phosphatase 1 binding, and ANK repeat: Ccrd_006472, Ccrd_005702, Ccrd_012065, Ccrd_005196, Ccrd_016949
Mixed, incl. Protein phosphatase 1 binding, and Potassium channel: Ccrd_007467, Ccrd_007466, Ccrd_005108, Ccrd_021310, Ccrd_021237, Ccrd_019274, Ccrd_013020, Ccrd_009587, Ccrd_024460, Ccrd_015929
Mixed, incl. Potassium channel, and Protein phosphatase 1 binding: Ccrd_007467, Ccrd_007466, Ccrd_019274, Ccrd_013020, Ccrd_015929
ANK repeat, and SCF-dependent proteasomal ubiquitin-dependent protein catabolic process: Ccrd_003312, Ccrd_022054, Ccrd_017823, Ccrd_010771, Ccrd_018090
Mixed, incl. Glucose-methanol-choline oxidoreductase, and Glucomannan 4-beta-mannosyltransferase activity: Ccrd_024991, Ccrd_024781, Ccrd_026214, Ccrd_008486, Ccrd_007600, Ccrd_007275, Ccrd_005958, Ccrd_005976, Ccrd_004751, Ccrd_004616, Ccrd_004407, Ccrd_001992, Ccrd_021560, Ccrd_020674, Ccrd_020673, Ccrd_020680, Ccrd_019602, Ccrd_012324, Ccrd_011963, Ccrd_009786, Ccrd_024644, Ccrd_006573, Ccrd_005935, Ccrd_020677, Ccrd_026640, Ccrd_020676, Ccrd_011982, Ccrd_010596, Ccrd_009124
Mixed, incl. Glucose-methanol-choline oxidoreductase, and Glucomannan 4-beta-mannosyltransferase activity: Ccrd_024781, Ccrd_026214, Ccrd_007600, Ccrd_007275, Ccrd_005976, Ccrd_004751, Ccrd_004616, Ccrd_004407, Ccrd_001992, Ccrd_021560, Ccrd_020674, Ccrd_020673, Ccrd_020680, Ccrd_012324, Ccrd_011963, Ccrd_009786, Ccrd_024644, Ccrd_006573, Ccrd_005935, Ccrd_020677, Ccrd_026640, Ccrd_020676, Ccrd_010596, Ccrd_009124
Mixed, incl. Glucose-methanol-choline oxidoreductase, and Glucomannan 4-beta-mannosyltransferase activity: Ccrd_024781, Ccrd_026214, Ccrd_007600, Ccrd_005976, Ccrd_004616, Ccrd_004407, Ccrd_001992, Ccrd_021560, Ccrd_020674, Ccrd_020680, Ccrd_012324, Ccrd_024644, Ccrd_006573, Ccrd_005935, Ccrd_026640, Ccrd_020676, Ccrd_010596, Ccrd_009124
Mixed, incl. Rejection of pollen from other species, and Glucose-methanol-choline oxidoreductase: Ccrd_024781, Ccrd_026214, Ccrd_005976, Ccrd_004616, Ccrd_004407, Ccrd_001992, Ccrd_021560, Ccrd_020674, Ccrd_024644, Ccrd_006573, Ccrd_005935, Ccrd_009124
Mixed, incl. Kelch motif, and SIT4 phosphatase-associated protein: Ccrd_005976, Ccrd_004407, Ccrd_001992, Ccrd_021560, Ccrd_005935, Ccrd_009124
Endoplasmic reticulum exit site: Ccrd_026600, Ccrd_026369, Ccrd_025055, Ccrd_025056, Ccrd_024965, Ccrd_024962, Ccrd_024963, Ccrd_024964, Ccrd_024524, Ccrd_024184, Ccrd_008213, Ccrd_007318, Ccrd_007034, Ccrd_006029, Ccrd_006001, Ccrd_004727, Ccrd_004104, Ccrd_003211, Ccrd_002408, Ccrd_000719, Ccrd_023208, Ccrd_021385, Ccrd_021012, Ccrd_020447, Ccrd_014370, Ccrd_010581, Ccrd_009969, Ccrd_009345, Ccrd_009170, Ccrd_009053, Ccrd_024183, Ccrd_003976, Ccrd_000555, Ccrd_020550, Ccrd_025220, Ccrd_017585, Ccrd_010887
Endoplasmic reticulum exit site: Ccrd_026600, Ccrd_026369, Ccrd_025055, Ccrd_025056, Ccrd_024965, Ccrd_024962, Ccrd_024963, Ccrd_024964, Ccrd_024524, Ccrd_024184, Ccrd_008213, Ccrd_007318, Ccrd_007034, Ccrd_006029, Ccrd_006001, Ccrd_004727, Ccrd_002408, Ccrd_000719, Ccrd_023208, Ccrd_021385, Ccrd_021012, Ccrd_010581, Ccrd_009969, Ccrd_009345, Ccrd_009170, Ccrd_009053, Ccrd_024183, Ccrd_003976, Ccrd_000555, Ccrd_020550, Ccrd_025220, Ccrd_017585
COPII-coated vesicle budding: Ccrd_026600, Ccrd_026369, Ccrd_025055, Ccrd_025056, Ccrd_024965, Ccrd_024962, Ccrd_024963, Ccrd_024964, Ccrd_024524, Ccrd_024184, Ccrd_008213, Ccrd_007318, Ccrd_007034, Ccrd_006029, Ccrd_004727, Ccrd_002408, Ccrd_000719, Ccrd_021385, Ccrd_021012, Ccrd_009969, Ccrd_009345, Ccrd_009170, Ccrd_024183, Ccrd_003976, Ccrd_000555, Ccrd_020550, Ccrd_017585
COPII-coated vesicle budding: Ccrd_026600, Ccrd_026369, Ccrd_025055, Ccrd_025056, Ccrd_024524, Ccrd_024184, Ccrd_008213, Ccrd_007318, Ccrd_006029, Ccrd_004727, Ccrd_002408, Ccrd_000719, Ccrd_021385, Ccrd_021012, Ccrd_009969, Ccrd_009345, Ccrd_009170, Ccrd_024183, Ccrd_003976, Ccrd_000555, Ccrd_020550, Ccrd_017585
COPII-coated vesicle budding: Ccrd_026369, Ccrd_025055, Ccrd_025056, Ccrd_024524, Ccrd_024184, Ccrd_008213, Ccrd_002408, Ccrd_009969, Ccrd_009170, Ccrd_024183, Ccrd_003976, Ccrd_020550
COPII-coated vesicle budding: Ccrd_025056, Ccrd_024184, Ccrd_008213, Ccrd_009969, Ccrd_003976
Sec23/Sec24 beta-sandwich domain, and COPII vesicle coating: Ccrd_024524, Ccrd_002408, Ccrd_009170, Ccrd_024183, Ccrd_020550
COPII-coated vesicle cargo loading: Ccrd_026600, Ccrd_007318, Ccrd_006029, Ccrd_004727, Ccrd_000719, Ccrd_021385, Ccrd_021012, Ccrd_009345, Ccrd_000555, Ccrd_017585
Sec23/Sec24 zinc finger, and COPII vesicle coating: Ccrd_007318, Ccrd_006029, Ccrd_021012, Ccrd_009345, Ccrd_017585
Regulation of COPII vesicle coating: Ccrd_006001, Ccrd_023208, Ccrd_010581, Ccrd_009053, Ccrd_025220
TRAPP complex, and TRAPP II complex, Trs120: Ccrd_007407, Ccrd_007408, Ccrd_006256, Ccrd_006142, Ccrd_004933, Ccrd_001430, Ccrd_001431, Ccrd_000733, Ccrd_022101, Ccrd_020759, Ccrd_017635, Ccrd_017001, Ccrd_013059, Ccrd_011546, Ccrd_011241, Ccrd_011098, Ccrd_008462, Ccrd_006376, Ccrd_000365, Ccrd_021658, Ccrd_017278, Ccrd_005991, Ccrd_005826, Ccrd_004670, Ccrd_022646, Ccrd_019769
TRAPP complex: Ccrd_007407, Ccrd_007408, Ccrd_006256, Ccrd_006142, Ccrd_004933, Ccrd_001430, Ccrd_001431, Ccrd_022101, Ccrd_020759, Ccrd_017635, Ccrd_017001, Ccrd_013059, Ccrd_011241, Ccrd_011098, Ccrd_008462, Ccrd_000365, Ccrd_021658, Ccrd_005826, Ccrd_004670, Ccrd_022646, Ccrd_019769
TRAPP complex: Ccrd_007407, Ccrd_007408, Ccrd_006256, Ccrd_006142, Ccrd_004933, Ccrd_022101, Ccrd_017635, Ccrd_017001, Ccrd_011241, Ccrd_011098, Ccrd_021658, Ccrd_005826, Ccrd_004670, Ccrd_022646, Ccrd_019769
TRAPP complex: Ccrd_007408, Ccrd_006142, Ccrd_004933, Ccrd_022101, Ccrd_017635, Ccrd_017001, Ccrd_011241, Ccrd_011098, Ccrd_005826, Ccrd_004670
TRAPP complex: Ccrd_004933, Ccrd_022101, Ccrd_017635, Ccrd_017001, Ccrd_011098
COPI vesicle coat, and Transmembrane emp24 domain-containing protein: Ccrd_026269, Ccrd_025903, Ccrd_025162, Ccrd_025070, Ccrd_024859, Ccrd_006249, Ccrd_004961, Ccrd_004027, Ccrd_003724, Ccrd_001750, Ccrd_001080, Ccrd_000160, Ccrd_023843, Ccrd_023779, Ccrd_022455, Ccrd_022454, Ccrd_021742, Ccrd_021417, Ccrd_021019, Ccrd_020849, Ccrd_020708, Ccrd_020342, Ccrd_019949, Ccrd_019625, Ccrd_019145, Ccrd_019226, Ccrd_017223, Ccrd_016149, Ccrd_015120, Ccrd_014076, Ccrd_013680, Ccrd_013332, Ccrd_012141, Ccrd_010986, Ccrd_010875, Ccrd_010118, Ccrd_009883, Ccrd_024237, Ccrd_007575, Ccrd_004717, Ccrd_004470, Ccrd_005021, Ccrd_002296, Ccrd_023217, Ccrd_023352, Ccrd_020164, Ccrd_020935, Ccrd_018645, Ccrd_017903, Ccrd_015669, Ccrd_013853, Ccrd_008326, Ccrd_023096, Ccrd_021830, Ccrd_019818, Ccrd_013025
COPI vesicle coat, and Small GTPase superfamily, ARF type: Ccrd_026269, Ccrd_025903, Ccrd_025162, Ccrd_025070, Ccrd_024859, Ccrd_006249, Ccrd_004961, Ccrd_004027, Ccrd_003724, Ccrd_001750, Ccrd_001080, Ccrd_000160, Ccrd_023843, Ccrd_023779, Ccrd_022455, Ccrd_022454, Ccrd_021742, Ccrd_021019, Ccrd_020849, Ccrd_020708, Ccrd_020342, Ccrd_019625, Ccrd_019145, Ccrd_019226, Ccrd_017223, Ccrd_016149, Ccrd_015120, Ccrd_014076, Ccrd_013680, Ccrd_013332, Ccrd_012141, Ccrd_010986, Ccrd_010875, Ccrd_010118, Ccrd_009883, Ccrd_024237, Ccrd_004717, Ccrd_005021, Ccrd_002296, Ccrd_023217, Ccrd_023352, Ccrd_020164, Ccrd_020935, Ccrd_018645, Ccrd_015669, Ccrd_013853, Ccrd_008326, Ccrd_021830, Ccrd_019818, Ccrd_013025
COPI vesicle coat, and Small GTPase superfamily, ARF type: Ccrd_026269, Ccrd_025903, Ccrd_025162, Ccrd_025070, Ccrd_024859, Ccrd_006249, Ccrd_004961, Ccrd_004027, Ccrd_001750, Ccrd_001080, Ccrd_023843, Ccrd_023779, Ccrd_022455, Ccrd_022454, Ccrd_021742, Ccrd_021019, Ccrd_020849, Ccrd_020708, Ccrd_020342, Ccrd_019145, Ccrd_019226, Ccrd_017223, Ccrd_015120, Ccrd_014076, Ccrd_013680, Ccrd_012141, Ccrd_010875, Ccrd_010118, Ccrd_009883, Ccrd_024237, Ccrd_004717, Ccrd_005021, Ccrd_002296, Ccrd_023217, Ccrd_023352, Ccrd_020164, Ccrd_020935, Ccrd_018645, Ccrd_015669, Ccrd_013853, Ccrd_008326, Ccrd_021830, Ccrd_019818, Ccrd_013025
COPI vesicle coat, and Small GTPase superfamily, ARF type: Ccrd_026269, Ccrd_025903, Ccrd_025162, Ccrd_025070, Ccrd_024859, Ccrd_006249, Ccrd_004961, Ccrd_001080, Ccrd_023843, Ccrd_023779, Ccrd_022455, Ccrd_022454, Ccrd_021742, Ccrd_021019, Ccrd_020849, Ccrd_020708, Ccrd_019145, Ccrd_019226, Ccrd_017223, Ccrd_015120, Ccrd_013680, Ccrd_012141, Ccrd_010875, Ccrd_010118, Ccrd_009883, Ccrd_024237, Ccrd_004717, Ccrd_005021, Ccrd_002296, Ccrd_023217, Ccrd_023352, Ccrd_020935, Ccrd_018645, Ccrd_015669, Ccrd_008326, Ccrd_021830, Ccrd_019818, Ccrd_013025
COPI vesicle coat: Ccrd_026269, Ccrd_025903, Ccrd_025162, Ccrd_025070, Ccrd_024859, Ccrd_006249, Ccrd_004961, Ccrd_001080, Ccrd_023843, Ccrd_023779, Ccrd_022455, Ccrd_022454, Ccrd_021742, Ccrd_021019, Ccrd_020849, Ccrd_020708, Ccrd_019145, Ccrd_017223, Ccrd_015120, Ccrd_013680, Ccrd_010875, Ccrd_010118, Ccrd_024237, Ccrd_004717, Ccrd_005021, Ccrd_023217, Ccrd_023352, Ccrd_020935, Ccrd_018645, Ccrd_015669, Ccrd_021830, Ccrd_013025
COPI vesicle coat: Ccrd_026269, Ccrd_025903, Ccrd_025162, Ccrd_025070, Ccrd_024859, Ccrd_004961, Ccrd_001080, Ccrd_023843, Ccrd_023779, Ccrd_022455, Ccrd_022454, Ccrd_021019, Ccrd_020849, Ccrd_020708, Ccrd_015120, Ccrd_013680, Ccrd_010875, Ccrd_024237, Ccrd_004717, Ccrd_005021, Ccrd_023217, Ccrd_023352, Ccrd_020935, Ccrd_018645, Ccrd_015669, Ccrd_021830, Ccrd_013025
COPI vesicle coat: Ccrd_026269, Ccrd_025162, Ccrd_025070, Ccrd_024859, Ccrd_004961, Ccrd_021019, Ccrd_020849, Ccrd_020708, Ccrd_015120, Ccrd_013680, Ccrd_010875, Ccrd_024237, Ccrd_004717, Ccrd_005021, Ccrd_023217, Ccrd_023352, Ccrd_013025
COPI vesicle coat: Ccrd_025162, Ccrd_025070, Ccrd_024859, Ccrd_004961, Ccrd_021019, Ccrd_020849, Ccrd_015120, Ccrd_013680, Ccrd_010875, Ccrd_024237
